One subsystem of Path2Models BMID000000140318, a genome-scale metabolic model of Brachyspira intermedia (strain ATCC 51140 / PWS/A): 3 reactions and 5 genes.
The model assigns no subsystems; reactions are grouped by the KEGG pathway of their KEGG reaction, so a group may be only a fragment of its pathway. Arrows are two-way because the pipeline did not curate directions.

1. L-tyrosine:2-oxoglutarate aminotransferase, EC 2.6.1.1, 2.6.1.5, 2.6.1.57, 2.6.1.9
   2-oxoglutarate + L-tyrosine zwitterion <-> 3-(4-hydroxyphenyl)pyruvate + L-glutamate  (intracellular)
   Genes: BINT_RS04525 [Bint_0909] or BINT_RS04530 [Bint_0910] or BINT_RS12965 [Bint_2630] or hisC [Bint_2891]

2. 2-polyprenylphenol,NADPH:oxygen oxidoreductase (6-hydroxylating)
   H2O + NADP(+) + 2-Polyprenyl-6-hydroxyphenol <-> H(+) + dioxygen + 2-Polyprenylphenol + NADPH  (intracellular)
   Genes: BINT_RS03145 [Bint_0635]

3. R04987, EC 1.14.13.-
   3-(all-trans-octaprenyl)benzene-1,2-diol + H2O + NADP(+) <-> H(+) + 2-octaprenylphenol + dioxygen + NADPH  (intracellular)
   Genes: BINT_RS03145 [Bint_0635]

Genes: BINT_RS04525, BINT_RS04530, BINT_RS12965, hisC, BINT_RS03145

Subsystem: Ubiquinone and other terpenoid-quinone biosynthesis